Glycolysis / Gluconeogenesis in Neorickettsia risticii str Illinois
Subsystem of EMBL GEMs Neorickettsia risticii str Illinois, a genome-scale metabolic model of Neorickettsia risticii str Illinois. It holds 11 reactions and 10 genes.
The model file names no subsystems; reactions are grouped by the subsystem or pathway that their identifiers have in BiGG, VMH, KEGG or MetaCyc, so a group may be only a fragment of its pathway.

1. Enolase (ENO), EC 4.2.1.11
   D-Glycerate 2-phosphate <=> H2O + Phosphoenolpyruvate  (cytosol)
   Genes: WP_015816572.1

2. Pyruvate kinase (PYK), EC 2.7.1.40
   ADP + H+ + Phosphoenolpyruvate => ATP + Pyruvate  (cytosol)
   Genes: WP_015816285.1

3. Fructose-bisphosphate aldolase (FBA), EC 4.1.2.13
   D-Fructose 1,6-bisphosphate <=> Dihydroxyacetone phosphate + Glyceraldehyde 3-phosphate  (cytosol)
   Genes: WP_015816031.1

4. Triose-phosphate isomerase (TPI), EC 5.3.1.1
   Dihydroxyacetone phosphate <=> Glyceraldehyde 3-phosphate  (cytosol)
   Genes: WP_015816127.1 or WP_015816290.1

5. Glyceraldehyde-3-phosphate dehydrogenase (GAPD), EC 1.2.1.59
   Glyceraldehyde 3-phosphate + NAD+ + Phosphate <=> 3-Phospho-D-glyceroyl phosphate + H+ + NADH  (cytosol)
   Genes: WP_041351605.1

6. Glyceraldehyde-3-phosphate dehydrogenase (NAD(P)+) (phosphorylating) (GAPDi_nadp), EC 1.2.1.59
   3-Phospho-D-glyceroyl phosphate + H+ + NADPH => Glyceraldehyde 3-phosphate + NADP+ + Phosphate  (cytosol)
   Genes: WP_041351605.1

7. Phosphoglycerate kinase (PGK), EC 2.7.2.3
   3-Phospho-D-glycerate + ATP <=> 3-Phospho-D-glyceroyl phosphate + ADP  (cytosol)
   Genes: WP_015816290.1

8. Fructose-bisphosphatase (FBP), EC 3.1.3.11
   D-Fructose 1,6-bisphosphate + H2O => D-Fructose 6-phosphate + Phosphate  (cytosol)
   Genes: WP_015816442.1 or WP_015816623.1

9. Glucose-6-phosphate isomerase (PGI), EC 5.3.1.9
   D-Glucose 6-phosphate <=> D-Fructose 6-phosphate  (cytosol)

10. Glycine-cleavage complex (GCCc), EC 1.8.1.4
   NAD+ + Dihydrolipolprotein => H+ + NADH + Lipoylprotein  (cytosol)
   Genes: WP_015816517.1

11. Phosphoglycerate mutase (PGM), EC 5.4.2.12
   D-Glycerate 2-phosphate <=> 3-Phospho-D-glycerate  (cytosol)
   Genes: WP_015816710.1